Pathway: Starch and sucrose metabolism - Ensifer sp. PDNC004
KEGG pathway enp00500
Organism: Ensifer sp. PDNC004 (Prokaryotes > Bacteria > Alphaproteobacteria > Ensifer)
The steps and any description are KEGG's general ones. This genome's genes are matched to them by orthology.
Class: Metabolism > Carbohydrate metabolism

## Glycogen biosynthesis, glucose-1P => glycogen/starch (module M00854, complete in this genome)
1) D-Glucose 1-phosphate => UDP-glucose. UTP + D-Glucose 1-phosphate <=> Diphosphate + UDP-glucose (R00289, EC 2.7.7.9). Catalysed by UTP--glucose-1-phosphate uridylyltransferase: galU (JVX98_07745), JVX98_07850, galU (JVX98_25110).
2) UDP-glucose => Amylose. Reaction R00292. No gene is listed for this step.
3) From the substrate of step 1: D-Glucose 1-phosphate => ADP-glucose. ATP + D-Glucose 1-phosphate <=> Diphosphate + ADP-glucose (R00948, EC 2.7.7.27). Catalysed by glucose-1-phosphate adenylyltransferase: glgC (JVX98_24925).
4) ADP-glucose => Amylose. ADP-glucose + Amylose <=> ADP + Amylose (R02421, EC 2.4.1.21). Catalysed by starch synthase: glgA (JVX98_24920).
5) Amylose <=> Starch (R02110, EC 2.4.1.18). Catalysed by 1,4-alpha-glucan branching enzyme: glgB (JVX98_24930).

## Glycogen degradation, glycogen => glucose-6P (module M00855, partly present)
1) Starch => D-Glucose 1-phosphate. Starch + Orthophosphate <=> Amylose + D-Glucose 1-phosphate (R02111, EC 2.4.1.1). Catalysed by glycogen phosphorylase: JVX98_24935; glycogen debranching enzyme: glgX (JVX98_24910).
2) D-Glucose 1-phosphate <=> D-Glucose 6-phosphate (R08639, EC 5.4.2.2). Catalysed by phosphoglucomutase: JVX98_24915.

## Further reactions
  D-Glucose 1-phosphate => CDP-glucose. CTP + D-Glucose 1-phosphate <=> Diphosphate + CDP-glucose (R00956, EC 2.7.7.33). Catalysed by glucose-1-phosphate cytidylyltransferase: rfbF (JVX98_07315), rfbF (JVX98_26990).
  D-Glucose => D-Glucose 6-phosphate. ATP + D-Glucose <=> ADP + D-Glucose 6-phosphate (R00299, EC 2.7.1.2). Catalysed by glucokinase: JVX98_21960, JVX98_31130; glucokinase: JVX98_05325.
  D-Glucose 6-phosphate <=> D-Fructose 6-phosphate (R00771, EC 5.3.1.9). Catalysed by glucose-6-phosphate isomerase: pgi (JVX98_19965).
  Cellobiose => D-Glucose. Cellobiose + H2O <=> 2 D-Glucose (R00306, EC 3.2.1.21). Catalysed by beta-glucosidase: JVX98_24650.
  Cellulose => Cellodextrin. Cellulose + H2O <=> Cellulose + Cellodextrin (R11307, EC 3.2.1.4). Catalysed by endoglucanase: JVX98_24365, JVX98_27520.
  Cellodextrin => Cellobiose + D-Glucose. Cellodextrin + (n-2) H2O <=> (n-2) D-Glucose + Cellobiose (R02887, EC 3.2.1.21). Catalysed by beta-glucosidase: JVX98_24650.
  Cellodextrin <=> Cellobiose (R11308, EC 3.2.1.4). Catalysed by endoglucanase: JVX98_24365, JVX98_27520.
  Maltose => D-Glucose. Maltose + H2O <=> 2 D-Glucose (R00028, EC 3.2.1.20). Catalysed by alpha-glucosidase: JVX98_18845, JVX98_27500.
  Sucrose => D-Glucose + D-Fructose. Sucrose + H2O <=> D-Fructose + D-Glucose (R00801, EC 3.2.1.20). Catalysed by alpha-glucosidase: JVX98_18845, JVX98_27500.
  D-Fructose => D-Fructose 6-phosphate. ATP + D-Fructose <=> ADP + D-Fructose 6-phosphate (R00760, EC 2.7.1.4). Catalysed by fructokinase: JVX98_19985, JVX98_24145.
  UDP-glucose => Cellulose. UDP-glucose + Cellulose <=> UDP + Cellulose (R02889, EC 2.4.1.12). Catalysed by cellulose synthase (UDP-forming): bcsA (JVX98_02700).
  beta-D-Glucoside => D-Glucose. beta-D-Glucoside + H2O <=> D-Glucose + ROH (R03527, EC 3.2.1.21). Catalysed by beta-glucosidase: JVX98_24650.

## Modules complete in this genome
  Glycogen biosynthesis, glucose-1P => glycogen/starch (M00854)
